Glycerol degradation via glycerol kinase pathway in Zygotorulaspora mrakii

Class: Polyol metabolism. Proteins placed by automatic annotation (unreviewed entries).

Other members. Genes: HG535_0H03750 (A0A7H9B8G0)
